Nucleotide excision repair - Pseudomonas alkylphenolica
KEGG pathway palk03420
Organism: Pseudomonas alkylphenolica (Prokaryotes > Bacteria > other Gammaproteobacteria > Pseudomonas)
Derived from the reference map by orthology, which does not show that the pathway is active here.
Class: Genetic Information Processing > Replication and repair

Genes
  PSAKL28_16490: transcription-repair coupling factor [K03723; EC 5.6.2.4]
  PSAKL28_05220: excinuclease ABC subunit A [K03701]
  PSAKL28_15070: excinuclease ABC subunit B [K03702]
  PSAKL28_31780: excinuclease ABC subunit C [K03703]
  PSAKL28_52200: DNA-dependent helicase II [K03657; EC 5.6.2.4]
  PSAKL28_01060: DNA polymerase I [K02335; EC 2.7.7.7]
  PSAKL28_36680: NAD-dependent DNA ligase LigA [K01972; EC 6.5.1.2]
  PSAKL28_48610: DNA ligase B [K01972; EC 6.5.1.2]
  PSAKL28_23090: DEAD/DEAH box helicase [K10844; EC 5.6.2.3]
